Valine, leucine and isoleucine degradation in Erythrobacter nanhaisediminis CGMCC 1 7715
Subsystem of EMBL GEMs Erythrobacter nanhaisediminis CGMCC 1 7715, a genome-scale metabolic model of Erythrobacter nanhaisediminis CGMCC 1 7715. It holds 7 reactions and 6 genes.
The model file names no subsystems; reactions are grouped by the subsystem or pathway that their identifiers have in BiGG, VMH, KEGG or MetaCyc, so a group may be only a fragment of its pathway.

- H2O + 2-Methylprop-2-enoyl-CoA -> (S)-3-Hydroxyisobutyryl-CoA in the cytosol. 3-hydroxyacyl-CoA dehydratase (3-hydroxyisobutyryl-CoA) (mitochondria) (EC 4.2.1.17), no gene assigned.
- H2O + Trans-2-Methylbut-2-enoyl-CoA <-> (S)-3-Hydroxy-2-methylbutyryl-CoA in the cytosol. 2 Methylprop 2 enoyl CoA  2 Methylbut 2 enoyl CoA (EC 4.2.1.17), encoded by WP_090476252.1.
- Nicotinamide adenine dinucleotide + (S)-3-Hydroxy-2-methylbutyryl-CoA <-> H+ + Nicotinamide adenine dinucleotide - reduced + 2-Methyl-3-acetoacetyl-CoA in the cytosol. 3 hydroxyacyl CoA dehydrogenase  2 Methylacetoacetyl CoA (EC 1.1.1.35), no gene assigned.
- Coenzyme A + 2-Methyl-3-acetoacetyl-CoA -> Acetyl-CoA + Propanoyl-CoA in the cytosol. 2-Methylacetyl-CoA thiolase (EC 2.3.1.9), encoded by WP_090476597.1.
- 4-Methyl-2-oxopentanoate + Coenzyme A + Nicotinamide adenine dinucleotide -> CO2 + Nicotinamide adenine dinucleotide - reduced + Isovaleryl-CoA in the cytosol. 2-oxoisovalerate dehydrogenase (acylating; 4-methyl-2-oxopentaoate) (EC 1.2.1.25), encoded by WP_090476330.1 and WP_090480000.1 and WP_090480002.1 and WP_090480005.1.
- 3-Methyl-2-oxobutanoate + Coenzyme A + Nicotinamide adenine dinucleotide -> CO2 + Nicotinamide adenine dinucleotide - reduced + Isobutyryl-CoA in the cytosol. 2-oxoisovalerate dehydrogenase (acylating; 3-methyl-2-oxobutanoate) (EC 1.2.1.25), encoded by WP_090476330.1 and WP_090480000.1 and WP_090480002.1 and WP_090480005.1.
- (S)-3-Methyl-2-oxopentanoate + Coenzyme A + Nicotinamide adenine dinucleotide -> CO2 + Nicotinamide adenine dinucleotide - reduced + 2-Methylbutanoyl-CoA in the cytosol. 2-oxoisovalerate dehydrogenase (acylating; 3-methyl-2-oxopentanoate) (EC 1.2.1.25), encoded by WP_090476330.1 and WP_090480000.1 and WP_090480002.1 and WP_090480005.1.

Genes: WP_090476252.1, WP_090476597.1, WP_090476330.1, WP_090480000.1, WP_090480002.1, WP_090480005.1